L-lysine degradation via saccharopine pathway in Hymenobacter luteus

Class: Amino-acid degradation. Proteins placed by automatic annotation (unreviewed entries).

Sub-pathway: glutaryl-CoA from L-lysine
Step 6 of 6: dihydrolipoyllysine-residue succinyltransferase (EC 2.3.1.61). Genes: HNQ93_000832 (A0A7W9SY08)
  N(6)-[(R)-dihydrolipoyl]-L-lysyl-[protein] + succinyl-CoA = N(6)-[(R)-S(8)-succinyldihydrolipoyl]-L-lysyl-[protein] + CoA [RHEA:15213]
